L-kynurenine degradation in Brevibacterium marinum

Class: Amino-acid degradation. Proteins placed by automatic annotation (unreviewed entries).

Sub-pathway: L-alanine and anthranilate from L-kynurenine
Step 1 of 1: kynureninase (EC 3.7.1.3). Genes: kynU (BKA07_000814, A0A846RPW6)
  L-kynurenine + H2O = anthranilate + L-alanine + H(+) [RHEA:16813]
  3-hydroxy-L-kynurenine + H2O = 3-hydroxyanthranilate + L-alanine + H(+) [RHEA:25143]
